Pathway: Riboflavin metabolism - Streptomyces vietnamensis
KEGG pathway svt00740
Organism: Streptomyces vietnamensis (Prokaryotes > Bacteria > Actinomycetota > Streptomyces)
Derived from the reference map by orthology, which does not show that the pathway is active here.
Class: Metabolism > Metabolism of cofactors and vitamins

Riboflavin biosynthesis, plants and bacteria, GTP => riboflavin/FMN/FAD (module M00125, partly present):
(1) GTP => 2,5-Diamino-6-(5-phospho-D-ribosylamino)pyrimidin-4(3H)-one. GTP + 4 H2O <=> Formate + 2,5-Diamino-6-(5-phospho-D-ribosylamino)pyrimidin-4(3H)-one + 2 Orthophosphate (R00425, EC 3.5.4.25). Catalysed by 3,4-dihydroxy 2-butanone 4-phosphate synthase / GTP cyclohydrolase II: SVTN_06610.
(2) 2,5-Diamino-6-(5-phospho-D-ribosylamino)pyrimidin-4(3H)-one => 5-Amino-6-(5'-phosphoribosylamino)uracil. 2,5-Diamino-6-(5-phospho-D-ribosylamino)pyrimidin-4(3H)-one + H2O <=> 5-Amino-6-(5'-phosphoribosylamino)uracil + Ammonia (R03459, EC 3.5.4.26). Catalysed by diaminohydroxyphosphoribosylaminopyrimidine deaminase / 5-amino-6-(5-phosphoribosylamino)uracil reductase: SVTN_06625.
(3) 5-Amino-6-(5'-phosphoribosylamino)uracil => 5-Amino-6-(5'-phospho-D-ribitylamino)uracil. 5-Amino-6-(5'-phospho-D-ribitylamino)uracil + NADP+ <=> 5-Amino-6-(5'-phosphoribosylamino)uracil + NADPH + H+ (R03458, EC 1.1.1.193). Catalysed by diaminohydroxyphosphoribosylaminopyrimidine deaminase / 5-amino-6-(5-phosphoribosylamino)uracil reductase: SVTN_06625.
(4) 5-Amino-6-(5'-phospho-D-ribitylamino)uracil => 5-Amino-6-(1-D-ribitylamino)uracil. Reaction R07280. No gene is listed for this step.
(5) New starting compound: D-Ribulose 5-phosphate => L-3,4-Dihydroxybutan-2-one 4-phosphate. D-Ribulose 5-phosphate <=> L-3,4-Dihydroxybutan-2-one 4-phosphate + Formate (R07281, EC 4.1.99.12). Catalysed by 3,4-dihydroxy 2-butanone 4-phosphate synthase / GTP cyclohydrolase II: SVTN_06610.
(6) 5-Amino-6-(1-D-ribitylamino)uracil + L-3,4-Dihydroxybutan-2-one 4-phosphate => 6,7-Dimethyl-8-(D-ribityl)lumazine. 5-Amino-6-(1-D-ribitylamino)uracil + L-3,4-Dihydroxybutan-2-one 4-phosphate <=> 6,7-Dimethyl-8-(D-ribityl)lumazine + 2 H2O + Orthophosphate (R04457, EC 2.5.1.78). Catalysed by 6,7-dimethyl-8-ribityllumazine synthase: SVTN_06605.
(7) 6,7-Dimethyl-8-(D-ribityl)lumazine => Riboflavin. 2 6,7-Dimethyl-8-(D-ribityl)lumazine <=> Riboflavin + 5-Amino-6-(1-D-ribitylamino)uracil (R00066, EC 2.5.1.9). Catalysed by riboflavin synthase: SVTN_06620.
(8) Riboflavin => FMN. ATP + Riboflavin <=> ADP + FMN (R00549, EC 2.7.1.26). Catalysed by riboflavin kinase / FMN adenylyltransferase: SVTN_27575.
(9) FMN => FAD. ATP + FMN <=> Diphosphate + FAD (R00161, EC 2.7.7.2). Catalysed by riboflavin kinase / FMN adenylyltransferase: SVTN_27575.

Further reactions:
- Dimethylallyl phosphate + Reduced FMN => Prenylated FMNH2. Dimethylallyl phosphate + Reduced FMN <=> Prenylated FMNH2 + Orthophosphate (R11225, EC 2.5.1.129). Catalysed by flavin prenyltransferase: SVTN_16300.
- FMN => Reduced FMN. Reduced FMN + NADP+ <=> FMN + NADPH + H+ (R05706, EC 1.5.1.38). Catalysed by FMN reductase: SVTN_18155.
